A KEGG organism pathway
Organism: Oryx dammah (scimitar-horned oryx) (Eukaryotes > Animals > Mammals > Artiodactyla)
The steps and any description are KEGG's general ones. This genome's genes are matched to them by orthology.

Reaction sequence 1
1) trans,trans-Farnesyl diphosphate => Presqualene diphosphate. 2 trans,trans-Farnesyl diphosphate <=> Diphosphate + Presqualene diphosphate (R00702, EC 2.5.1.21). Catalysed by farnesyl-diphosphate farnesyltransferase: FDFT1 (120856933).
2) Presqualene diphosphate => Squalene. Presqualene diphosphate + NADPH + H+ <=> Diphosphate + Squalene + NADP+ (R02872, EC 2.5.1.21). Catalysed by farnesyl-diphosphate farnesyltransferase: FDFT1.
3) Squalene => (S)-2,3-Epoxysqualene. Squalene + Oxygen + [Reduced NADPH---hemoprotein reductase] <=> (S)-2,3-Epoxysqualene + [Oxidized NADPH---hemoprotein reductase] + H2O (R02874, EC 1.14.14.17). Catalysed by squalene monooxygenase: SQLE (120878917).
4) (S)-2,3-Epoxysqualene <=> Lanosterol (R03199, EC 5.4.99.7). Catalysed by lanosterol synthase: LSS (120881088).
5) Lanosterol => 4,4-Dimethyl-5alpha-cholesta-8,14,24-trien-3beta-ol. Lanosterol + 3 [Reduced NADPH---hemoprotein reductase] + 3 Oxygen <=> 4,4-Dimethyl-5alpha-cholesta-8,14,24-trien-3beta-ol + Formate + 3 [Oxidized NADPH---hemoprotein reductase] + 4 H2O (R05640, EC 1.14.14.154). Catalysed by sterol 14alpha-demethylase: 120877853.
6) 4,4-Dimethyl-5alpha-cholesta-8,14,24-trien-3beta-ol => 14-Demethyllanosterol. 14-Demethyllanosterol + NADP+ <=> 4,4-Dimethyl-5alpha-cholesta-8,14,24-trien-3beta-ol + NADPH + H+ (R05639, EC 1.3.1.70). Catalysed by Delta14-sterol reductase: TM7SF2 (120874662); Delta14-sterol reductase (lamin-B receptor): LBR (120880355).
7) 14-Demethyllanosterol => 4alpha-Methylzymosterol-4-carboxylate. 14-Demethyllanosterol + 6 Ferrocytochrome b5 + 3 Oxygen + 6 H+ <=> 4alpha-Methylzymosterol-4-carboxylate + 6 Ferricytochrome b5 + 4 H2O (R07509, EC 1.14.18.9). Catalysed by methylsterol monooxygenase: MSMO1 (120871431).
8) 4alpha-Methylzymosterol-4-carboxylate => 3-Keto-4-methylzymosterol. 4alpha-Methylzymosterol-4-carboxylate + NADP+ <=> 3-Keto-4-methylzymosterol + NADPH + H+ + CO2 (R07494, EC 1.1.1.170). Catalysed by sterol-4alpha-carboxylate 3-dehydrogenase (decarboxylating): NSDHL (120881834).
9) 3-Keto-4-methylzymosterol => 4alpha-Methylzymosterol. 3-Keto-4-methylzymosterol + NADPH + H+ <=> 4alpha-Methylzymosterol + NADP+ (R07495, EC 1.1.1.270). Catalysed by 17beta-estradiol 17-dehydrogenase / 3beta-hydroxysteroid 3-dehydrogenase: HSD17B7 (120855521).
10) 4alpha-Methylzymosterol => 4alpha-Carboxy-5alpha-cholesta-8,24-dien-3beta-ol. 4alpha-Methylzymosterol + 6 Ferrocytochrome b5 + 3 Oxygen + 6 H+ <=> 4alpha-Carboxy-5alpha-cholesta-8,24-dien-3beta-ol + 6 Ferricytochrome b5 + 4 H2O (R12403, EC 1.14.18.9). Catalysed by methylsterol monooxygenase: MSMO1.
11) 4alpha-Carboxy-5alpha-cholesta-8,24-dien-3beta-ol => Zymosterone. 4alpha-Carboxy-5alpha-cholesta-8,24-dien-3beta-ol + NADP+ <=> Zymosterone + NADPH + H+ + CO2 (R12404, EC 1.1.1.170). Catalysed by sterol-4alpha-carboxylate 3-dehydrogenase (decarboxylating): NSDHL.
12) Zymosterone => Zymosterol. Zymosterone + NADPH + H+ <=> Zymosterol + NADP+ (R12405, EC 1.1.1.270). Catalysed by 17beta-estradiol 17-dehydrogenase / 3beta-hydroxysteroid 3-dehydrogenase: HSD17B7.
13) Zymosterol <=> 5alpha-Cholest-8-en-3beta-ol. Zymosterol + NADPH + H+ <=> 5alpha-Cholest-8-en-3beta-ol + NADP+ (R07498, EC 1.3.1.72). Catalysed by Delta24-sterol reductase: DHCR24 (120856095).
14) 5alpha-Cholest-8-en-3beta-ol => Lathosterol. Lathosterol <=> 5alpha-Cholest-8-en-3beta-ol (R03353, EC 5.3.3.5). Catalysed by cholestenol Delta-isomerase: EBP (120882087).
15) Lathosterol => 7-Dehydrocholesterol. Lathosterol + 2 Ferrocytochrome b5 + Oxygen + 2 H+ <=> 7-Dehydrocholesterol + 2 Ferricytochrome b5 + 2 H2O (R07215, EC 1.14.19.20). Catalysed by Delta7-sterol 5-desaturase: SC5D (120876379).
16) 7-Dehydrocholesterol => Cholesterol. Cholesterol + NAD+ <=> 7-Dehydrocholesterol + NADH + H+ (R01451, EC 1.3.1.21). Catalysed by 7-dehydrocholesterol reductase: DHCR7 (120874155). Alternatively: Cholesterol + NADP+ <=> 7-Dehydrocholesterol + NADPH + H+ (R01456, EC 1.3.1.21). Catalysed by 7-dehydrocholesterol reductase: DHCR7.

Reaction sequence 2
1) 7-Dehydrocholesterol => Vitamin D3. 7-Dehydrocholesterol + hn <=> Vitamin D3 (R03311). Non-enzymatic.
2) Vitamin D3 => Calcidiol. Calcidiol + [Oxidized NADPH---hemoprotein reductase] + H2O <=> Vitamin D3 + [Reduced NADPH---hemoprotein reductase] + Oxygen (R03611, EC 1.14.14.24). Catalysed by vitamin D 25-hydroxylase: 120876423.
3) Calcidiol => Calcitriol. Calcidiol + 2 Reduced adrenal ferredoxin + 2 H+ + Oxygen <=> Calcitriol + Oxidized adrenal ferredoxin + H2O (R03610, EC 1.14.15.18). Catalysed by calcidiol 1-monooxygenase (25-hydroxyvitamin D3 1alpha-hydroxylase): 120857512.

Further reactions
Obtusifoliol => 4alpha-Methyl-5alpha-ergosta-8,14,24(28)-trien-3beta-ol. Obtusifoliol + 3 [Reduced NADPH---hemoprotein reductase] + 3 Oxygen <=> 4alpha-Methyl-5alpha-ergosta-8,14,24(28)-trien-3beta-ol + Formate + 3 [Oxidized NADPH---hemoprotein reductase] + 4 H2O (R05731, EC 1.14.14.154). Catalysed by sterol 14alpha-demethylase: 120877853.
4alpha-Methyl-5alpha-ergosta-8,14,24(28)-trien-3beta-ol => 4alpha-Methylfecosterol. 4alpha-Methyl-5alpha-ergosta-8,14,24(28)-trien-3beta-ol + NADPH + H+ <=> 4alpha-Methylfecosterol + NADP+ (R07483, EC 1.3.1.70). Catalysed by Delta14-sterol reductase: TM7SF2.
4alpha-Methylfecosterol <=> 24-Methylenelophenol (R07484, EC 5.3.3.5). Catalysed by cholestenol Delta-isomerase: EBP.
Delta7-Avenasterol => 5-Dehydroavenasterol. Delta7-Avenasterol + 2 Ferrocytochrome b5 + Oxygen + 2 H+ <=> 5-Dehydroavenasterol + 2 Ferricytochrome b5 + 2 H2O (R07486, EC 1.14.19.20). Catalysed by Delta7-sterol 5-desaturase: SC5D.
5-Dehydroavenasterol <=> Isofucosterol (R07487, EC 1.3.1.21). Catalysed by 7-dehydrocholesterol reductase: DHCR7.
Isofucosterol => beta-Sitosterol. Isofucosterol + NADPH + H+ <=> beta-Sitosterol + NADP+ (R07488, EC 1.3.1.-). Catalysed by Delta24-sterol reductase: DHCR24.
Episterol => 5-Dehydroepisterol. Episterol + 2 Ferrocytochrome b5 + Oxygen + 2 H+ <=> 5-Dehydroepisterol + 2 Ferricytochrome b5 + 2 H2O (R07491, EC 1.14.19.20). Catalysed by Delta7-sterol 5-desaturase: SC5D.
5-Dehydroepisterol <=> 24-Methylenecholesterol (R07492, EC 1.3.1.21). Catalysed by 7-dehydrocholesterol reductase: DHCR7.
24-Methylenecholesterol => Campesterol. 24-Methylenecholesterol + NADPH + H+ <=> Campesterol + NADP+ (R07493, EC 1.3.1.-). Catalysed by Delta24-sterol reductase: DHCR24.
Episterol => 5,7,24(28)-Ergostatrienol. Episterol + 2 Ferrocytochrome b5 + Oxygen + 2 H+ <=> 5,7,24(28)-Ergostatrienol + 2 Ferricytochrome b5 + 2 H2O (R07505). Catalysed by Delta7-sterol 5-desaturase: SC5D.
24-Methylenecholesterol => 24-epi-Campesterol. 24-Methylenecholesterol + NADPH + H+ <=> 24-epi-Campesterol + NADP+ (R11096, EC 1.3.1.-). Catalysed by Delta24-sterol reductase: DHCR24.
Lanosterol <=> 24,25-Dihydrolanosterol. Lanosterol + NADPH + H+ <=> 24,25-Dihydrolanosterol + NADP+ (R03689, EC 1.3.1.72). Catalysed by Delta24-sterol reductase: DHCR24.
Lanosterol => 4,4-Dimethyl-5alpha-cholesta-8,14,24-trien-3beta-ol. Lanosterol + 6 Reduced ferredoxin + 6 H+ + 3 Oxygen <=> 4,4-Dimethyl-5alpha-cholesta-8,14,24-trien-3beta-ol + Formate + 6 Oxidized ferredoxin + 4 H2O (R12323, EC 1.14.15.36). Catalysed by sterol 14alpha-demethylase: 120877853.
14-Demethyllanosterol <=> 4,4-Dimethyl-5alpha-cholesta-8-en-3beta-ol. 14-Demethyllanosterol + NADPH + H+ <=> 4,4-Dimethyl-5alpha-cholesta-8-en-3beta-ol + NADP+ (R07499, EC 1.3.1.72). Catalysed by Delta24-sterol reductase: DHCR24.
Zymosterol <=> 5alpha-Cholesta-7,24-dien-3beta-ol (R04804, EC 5.3.3.5). Catalysed by cholestenol Delta-isomerase: EBP.
7-Dehydrodesmosterol <=> 7-Dehydrocholesterol. 7-Dehydrodesmosterol + NADPH + H+ <=> 7-Dehydrocholesterol + NADP+ (R07507, EC 1.3.1.72). Catalysed by Delta24-sterol reductase: DHCR24.
Lathosterol <=> 5alpha-Cholesta-7,24-dien-3beta-ol. Lathosterol + NADP+ <=> 5alpha-Cholesta-7,24-dien-3beta-ol + NADPH + H+ (R05703, EC 1.3.1.72). Catalysed by Delta24-sterol reductase: DHCR24.
Cholesterol <=> Desmosterol. Cholesterol + NADP+ <=> Desmosterol + H+ + NADPH (R01457, EC 1.3.1.72). Catalysed by Delta24-sterol reductase: DHCR24.
Cholesterol <=> Cholesterol ester. Acyl-CoA + Cholesterol <=> CoA + Cholesterol ester (R01461, EC 2.3.1.26). Catalysed by sterol O-acyltransferase: SOAT2 (120858285), SOAT1 (120880520).
Cholesterol ester => Cholesterol. Cholesterol ester + H2O <=> Cholesterol + Fatty acid (R01462, EC 3.1.1.13). Catalysed by lysosomal acid lipase/cholesteryl ester hydrolase: LIPA (120873786); bile salt-stimulated lipase: CEL (120852129).
Calcidiol => Secalciferol. Calcidiol + 2 Reduced adrenal ferredoxin + 2 H+ + Oxygen <=> Secalciferol + 2 Oxidized adrenal ferredoxin + H2O (R09516, EC 1.14.15.16). Catalysed by vitamin D3 24-hydroxylase: 120869048.
Calcitriol => Calcitetrol. Calcitriol + 2 Reduced adrenal ferredoxin + 2 H+ + Oxygen <=> Calcitetrol + 2 Oxidized adrenal ferredoxin + H2O (R09515, EC 1.14.15.16). Catalysed by vitamin D3 24-hydroxylase: 120869048.

The pathway described above: Steroid biosynthesis - Oryx dammah (scimitar-horned oryx)
KEGG pathway oda00100
Class: Metabolism > Lipid metabolism

Modules complete in this genome
Cholecalciferol biosynthesis (M00103)
Cholesterol biosynthesis, FPP => cholesterol (M00101)
